# Pantothenate and CoA biosynthesis - Nitrosococcus halophilus
KEGG pathway nhl00770
Organism: Nitrosococcus halophilus (Prokaryotes > Bacteria > other Gammaproteobacteria > Nitrosococcus)
Derived from the reference map by orthology, which does not show that the pathway is active here.
Class: Metabolism > Metabolism of cofactors and vitamins

[Coenzyme A biosynthesis, pantothenate => CoA (module M00120, complete in this genome)]
1. Pantothenate => D-4'-Phosphopantothenate. ATP + Pantothenate <=> ADP + D-4'-Phosphopantothenate (R03018, EC 2.7.1.33). Catalysed by type III pantothenate kinase: Nhal_2647.
2. D-4'-Phosphopantothenate => (R)-4'-Phosphopantothenoyl-L-cysteine. CTP + D-4'-Phosphopantothenate + L-Cysteine <=> CMP + Diphosphate + (R)-4'-Phosphopantothenoyl-L-cysteine (R04231, EC 6.3.2.5). Catalysed by phosphopantothenoylcysteine decarboxylase / phosphopantothenate---cysteine ligase: Nhal_3804.
3. (R)-4'-Phosphopantothenoyl-L-cysteine => Pantetheine 4'-phosphate. (R)-4'-Phosphopantothenoyl-L-cysteine <=> Pantetheine 4'-phosphate + CO2 (R03269, EC 4.1.1.36). Catalysed by phosphopantothenoylcysteine decarboxylase / phosphopantothenate---cysteine ligase: Nhal_3804.
4. Pantetheine 4'-phosphate <=> Dephospho-CoA. ATP + Pantetheine 4'-phosphate <=> Diphosphate + Dephospho-CoA (R03035, EC 2.7.7.3). Catalysed by pantetheine-phosphate adenylyltransferase: Nhal_2206.
5. Dephospho-CoA => CoA. ATP + Dephospho-CoA <=> ADP + CoA (R00130, EC 2.7.1.24). Catalysed by dephospho-CoA kinase: Nhal_3850.

[Pantothenate biosynthesis, valine/L-aspartate => pantothenate (module M00119, partly present)]
1. L-Valine <=> 3-Methyl-2-oxobutanoic acid. L-Valine + 2-Oxoglutarate <=> 3-Methyl-2-oxobutanoic acid + L-Glutamate (R01214, EC 2.6.1.42). Catalysed by branched-chain amino acid aminotransferase: Nhal_0174.
2. 3-Methyl-2-oxobutanoic acid => 2-Dehydropantoate. 5,10-Methylenetetrahydrofolate + 3-Methyl-2-oxobutanoic acid + H2O <=> Tetrahydrofolate + 2-Dehydropantoate (R01226, EC 2.1.2.11). Catalysed by 3-methyl-2-oxobutanoate hydroxymethyltransferase: Nhal_1072.
3. 2-Dehydropantoate <=> (R)-Pantoate. Reaction R02472. No gene is listed for this step.
4. New starting compound: L-Aspartate => beta-Alanine. L-Aspartate <=> beta-Alanine + CO2 (R00489, EC 4.1.1.11). Catalysed by aspartate 1-decarboxylase: Nhal_1074.
5. (R)-Pantoate + beta-Alanine => Pantothenate. ATP + (R)-Pantoate + beta-Alanine <=> AMP + Diphosphate + Pantothenate (R02473, EC 6.3.2.1). Catalysed by pantoate--beta-alanine ligase: Nhal_1073.

[Further reactions]
3-Aminopropanal => beta-Alanine. 3-Aminopropanal + NAD+ + H2O <=> beta-Alanine + NADH + H+ (R00904, EC 1.2.1.3). Catalysed by aldehyde dehydrogenase (NAD+): Nhal_3492, Nhal_1912, Nhal_1763.
CoA + Apo-[acyl-carrier protein] => Acyl-carrier protein + Adenosine 3',5'-bisphosphate. CoA + Apo-[acyl-carrier protein] <=> Adenosine 3',5'-bisphosphate + Acyl-carrier protein (R01625, EC 2.7.8.7). Catalysed by holo-[acyl-carrier protein] synthase: Nhal_2440.
Pyruvate => (S)-2-Acetolactate. (S)-2-Acetolactate + CO2 <=> 2 Pyruvate (R00226, EC 2.2.1.6). Catalysed by acetolactate synthase I/II/III large subunit: Nhal_0655, Nhal_1401; acetolactate synthase I/III small subunit: Nhal_0656.
(S)-2-Acetolactate => (R)-2,3-Dihydroxy-3-methylbutanoate. (R)-2,3-Dihydroxy-3-methylbutanoate + NADP+ <=> (S)-2-Acetolactate + NADPH + H+ (R04439, EC 1.1.1.86). Catalysed by ketol-acid reductoisomerase: Nhal_0657.
(R)-2,3-Dihydroxy-3-methylbutanoate => 3-Methyl-2-oxobutanoic acid. (R)-2,3-Dihydroxy-3-methylbutanoate <=> 3-Methyl-2-oxobutanoic acid + H2O (R04441, EC 4.2.1.9). Catalysed by dihydroxy-acid dehydratase: Nhal_3274.
3-Ureidopropionate => beta-Alanine. 3-Ureidopropionate + H2O <=> beta-Alanine + CO2 + Ammonia (R00905, EC 3.5.1.6). Catalysed by beta-ureidopropionase / N-carbamoyl-L-amino-acid hydrolase: Nhal_2225.
Pantetheine => Pantetheine 4'-phosphate. ATP + Pantetheine <=> ADP + Pantetheine 4'-phosphate (R02971, EC 2.7.1.33). Catalysed by type III pantothenate kinase: Nhal_2647.
N-((R)-Pantothenoyl)-L-cysteine => (R)-4'-Phosphopantothenoyl-L-cysteine. ATP + N-((R)-Pantothenoyl)-L-cysteine <=> ADP + (R)-4'-Phosphopantothenoyl-L-cysteine (R04391, EC 2.7.1.33). Catalysed by type III pantothenate kinase: Nhal_2647.

[Modules complete in this genome]
Valine/isoleucine biosynthesis, pyruvate => valine / 2-oxobutanoate => isoleucine (M00019)
Coenzyme A biosynthesis, pantothenate => CoA (M00120)
